Organism: Oryza sativa ssp. indica
Source: MapMan bin assignment (PLAZA 5.0)

Genes assigned to this bin (1):
- OsR498G0101801900.01

MapMan bin: DNA damage response > nucleotide excision repair (NER) > multi-functional TFIIh complex > core module > subunit SSL2/XPB
Identifier: 14.6.3.2.3
Parent bin: DNA damage response > nucleotide excision repair (NER) > multi-functional TFIIh complex > core module
